Organism: Exiguobacterium artemiae 255-15. Proteins placed by automatic annotation (unreviewed entries).

Sub-pathway: chorismate from D-erythrose 4-phosphate and phosphoenolpyruvate
Step 3 of 7: 3-dehydroquinate dehydratase (EC 4.2.1.10). Genes: aroQ (Exig_0898, B1YLP5)
  3-dehydroquinate = 3-dehydroshikimate + H2O [RHEA:21096]
Step 5 of 7: shikimate kinase (EC 2.7.1.71). Genes: aroK (Exig_0887, B1YLD5)
  shikimate + ATP = 3-phosphoshikimate + ADP + H(+) [RHEA:13121]
Step 6 of 7: 3-phosphoshikimate 1-carboxyvinyltransferase (EC 2.5.1.19). Genes: aroA (Exig_1793, B1YI18)
  3-phosphoshikimate + phosphoenolpyruvate = 5-O-(1-carboxyvinyl)-3-phosphoshikimate + phosphate [RHEA:21256]

Pathway: chorismate biosynthesis (metabolic intermediate biosynthesis) in Exiguobacterium artemiae 255-15.
